Organism: Fluoribacter dumoffii Tex-KL, genome GCF_000236145.1 (Gammaproteobacteria); 11 of 14 orthologous groups of one pathway present.

- GlnS, Glutamyl-tRNA synthetase (COG0008; EC 6.1.1.17): KQQ_RS06580 (WP_010653422.1, 551 aa), KQQ_RS09775 (WP_010654024.1, 471 aa)
- HemA, Glutamyl-tRNA reductase (COG0373; EC 1.2.1.70): KQQ_RS02845 (WP_010652704.1, 424 aa)
- HemL, Glutamate-1-semialdehyde aminotransferase (COG0001; EC 5.4.3.8): KQQ_RS07790 (WP_010653650.1, 428 aa)
- HemB, Delta-aminolevulinic acid dehydratase (porphobilinogen synthase) (COG0113; EC 4.2.1.24): KQQ_RS06220 (WP_010653348.1, 330 aa)
- HemC, Porphobilinogen deaminase (COG0181; EC 2.5.1.61): KQQ_RS01395 (WP_010652429.1, 309 aa)
- HemD, Uroporphyrinogen-III synthase (COG1587; EC 4.2.1.75): KQQ_RS01390 (WP_010652428.1, 252 aa)
- HemE, Uroporphyrinogen-III decarboxylase (COG0407; EC 4.1.1.37): KQQ_RS11975 (WP_010654432.1, 352 aa)
- HemF, Coproporphyrinogen III oxidase, oxygen-dependent (COG0408; EC 1.3.3.3): KQQ_RS09365 (WP_010653953.1, 309 aa)
- HemN, Coproporphyrinogen III oxidase, SAM-dependent (COG0635; EC 1.3.98.3): KQQ_RS02745 (WP_010652685.1, 374 aa)
- HemJ, Protoporphyrinogen oxidase HemJ (COG1981; EC 1.3.99.-): KQQ_RS07780 (WP_010653648.1, 139 aa)
- HemH, Protoheme ferro-lyase (ferrochelatase) (COG0276; EC 4.99.1.1): KQQ_RS17495 (WP_196795567.1, 339 aa)
Not found in this genome: FldA (COG0716), HemY (COG1232), CysG2 (COG1648)

Pathway or system: Heme biosynthesis.
